Organism: Candida dubliniensis CD36. Proteins placed by automatic annotation (unreviewed entries).

Sub-pathway: (R)-mevalonate from acetyl-CoA
Step 3 of 3: hydroxymethylglutaryl-CoA reductase (NADPH) (EC 1.1.1.34). Genes: Cd36_03520 (B9W7F3)
  (R)-mevalonate + 2 NADP(+) + CoA = (3S)-3-hydroxy-3-methylglutaryl-CoA + 2 NADPH + 2 H(+) [RHEA:15989]

Pathway: (R)-mevalonate biosynthesis (metabolic intermediate biosynthesis) in Candida dubliniensis CD36.
